Organism: Zosterops lateralis melanops. Proteins placed by automatic annotation (unreviewed entries).

Member: phosphatidylinositol-4,5-bisphosphate 3-kinase (EC 2.7.1.153); non-specific serine/threonine protein kinase (EC 2.7.11.1); phosphatidylinositol 3-kinase (EC 2.7.1.137); phosphatidylinositol-4-phosphate 3-kinase (EC 2.7.1.154). Genes: ENSZLMG00000004748.1 (A0A8D2NZM9)
  a 1,2-diacyl-sn-glycero-3-phospho-(1D-myo-inositol-4,5-bisphosphate) + ATP = a 1,2-diacyl-sn-glycero-3-phospho-(1D-myo-inositol-3,4,5-trisphosphate) + ADP + H(+) [RHEA:21292]
  L-seryl-[protein] + ATP = O-phospho-L-seryl-[protein] + ADP + H(+) [RHEA:17989]
  a 1,2-diacyl-sn-glycero-3-phospho-(1D-myo-inositol) + ATP = a 1,2-diacyl-sn-glycero-3-phospho-(1D-myo-inositol-3-phosphate) + ADP + H(+) [RHEA:12709]
  a 1,2-diacyl-sn-glycero-3-phospho-(1D-myo-inositol 4-phosphate) + ATP = a 1,2-diacyl-sn-glycero-3-phospho-(1D-myo-inositol-3,4-bisphosphate) + ADP + H(+) [RHEA:18373]
Member: phosphatidylinositol-4,5-bisphosphate 3-kinase (EC 2.7.1.153); non-specific serine/threonine protein kinase (EC 2.7.11.1); phosphatidylinositol 3-kinase (EC 2.7.1.137). Genes: ENSZLMG00000014293.1 (A0A8D2Q0B8)
  a 1,2-diacyl-sn-glycero-3-phospho-(1D-myo-inositol-4,5-bisphosphate) + ATP = a 1,2-diacyl-sn-glycero-3-phospho-(1D-myo-inositol-3,4,5-trisphosphate) + ADP + H(+) [RHEA:21292]
  L-seryl-[protein] + ATP = O-phospho-L-seryl-[protein] + ADP + H(+) [RHEA:17989]
  a 1,2-diacyl-sn-glycero-3-phospho-(1D-myo-inositol) + ATP = a 1,2-diacyl-sn-glycero-3-phospho-(1D-myo-inositol-3-phosphate) + ADP + H(+) [RHEA:12709]
  1-octadecanoyl-2-(5Z,8Z,11Z,14Z)-eicosatetraenoyl-sn-glycero-3-phospho-1D-myo-inositol 4,5-bisphosphate + ATP = 1-octadecanoyl-2-(5Z,8Z,11Z,14Z-eicosatetraenoyl)-sn-glycero-3-phospho-(1D-myo-inositol 3,4,5-triphosphate) + ADP + H(+) [RHEA:43396]
  1,2-dioctanoyl-sn-glycero-3-phospho-(1D-myo-inositol-4,5-bisphosphate) + ATP = 1,2-dioctanoyl-sn-glycero-3-phospho-(1D-myo-inositol-3,4,5-trisphosphate) + ADP + H(+) [RHEA:55632]
Member: phosphatidylinositol-4,5-bisphosphate 3-kinase (EC 2.7.1.153); non-specific serine/threonine protein kinase (EC 2.7.11.1). Genes: ENSZLMG00000001468.1 (A0A8D2NLN5)
  a 1,2-diacyl-sn-glycero-3-phospho-(1D-myo-inositol-4,5-bisphosphate) + ATP = a 1,2-diacyl-sn-glycero-3-phospho-(1D-myo-inositol-3,4,5-trisphosphate) + ADP + H(+) [RHEA:21292]
  L-seryl-[protein] + ATP = O-phospho-L-seryl-[protein] + ADP + H(+) [RHEA:17989]
  1-octadecanoyl-2-(5Z,8Z,11Z,14Z)-eicosatetraenoyl-sn-glycero-3-phospho-1D-myo-inositol 4,5-bisphosphate + ATP = 1-octadecanoyl-2-(5Z,8Z,11Z,14Z-eicosatetraenoyl)-sn-glycero-3-phospho-(1D-myo-inositol 3,4,5-triphosphate) + ADP + H(+) [RHEA:43396]
Member: phosphatidylinositol-4,5-bisphosphate 3-kinase (EC 2.7.1.153); phosphatidylinositol 3-kinase (EC 2.7.1.137). Genes: ENSZLMG00000000767.1 (A0A8D2NPR7)
  a 1,2-diacyl-sn-glycero-3-phospho-(1D-myo-inositol-4,5-bisphosphate) + ATP = a 1,2-diacyl-sn-glycero-3-phospho-(1D-myo-inositol-3,4,5-trisphosphate) + ADP + H(+) [RHEA:21292]
  1-octadecanoyl-2-(5Z,8Z,11Z,14Z)-eicosatetraenoyl-sn-glycero-3-phospho-1D-myo-inositol 4,5-bisphosphate + ATP = 1-octadecanoyl-2-(5Z,8Z,11Z,14Z-eicosatetraenoyl)-sn-glycero-3-phospho-(1D-myo-inositol 3,4,5-triphosphate) + ADP + H(+) [RHEA:43396]
  a 1,2-diacyl-sn-glycero-3-phospho-(1D-myo-inositol) + ATP = a 1,2-diacyl-sn-glycero-3-phospho-(1D-myo-inositol-3-phosphate) + ADP + H(+) [RHEA:12709]

Pathway: phosphatidylinositol phosphate biosynthesis (phospholipid metabolism) in Zosterops lateralis melanops.
